Thiamine biosynthesis in Melioribacter roseus P3M-2

Genome GCF_000279145.1 (Other_Bacteria); 3 of 11 orthologous groups present.

- ThiS, Sulfur carrier protein ThiS (COG2104): MROS_RS04505 (WP_014855547.1, 70 aa)
- ThiH, 2-iminoacetate synthase ThiH (COG1060; EC 4.1.99.19): MROS_RS13470 (WP_014857281.1, 463 aa)
- ThiN, Thiamine pyrophosphokinase (COG1564; EC 2.7.6.2): MROS_RS13320 (WP_014857251.1, 217 aa)
Not found in this genome: ThiC (COG0422), ThiD (COG0351), ThiE (COG0352), ThiI (COG0301), ThiG (COG2022), ThiL (COG0611), ThiM (COG2145), ThiR (COG1992)
